One subsystem of Path2Models BMID000000142025, a genome-scale metabolic model of Collimonas fungivorans (strain Ter331): 2 reactions and 3 genes.
The model assigns no subsystems; reactions are grouped by the KEGG pathway of their KEGG reaction, so a group may be only a fragment of its pathway. Arrows are two-way because the pipeline did not curate directions.

1. L-tyrosine:2-oxoglutarate aminotransferase, EC 2.6.1.1, 2.6.1.5, 2.6.1.57, 2.6.1.9
   2-oxoglutarate + L-tyrosine zwitterion <-> 3-(4-hydroxyphenyl)pyruvate + L-glutamate  (intracellular)
   Genes: CFU_3753 or CFU_4237 or CFU_3136

2. L-Tyrosine:oxygen oxidoreductase (deaminating), EC 1.4.3.2
   H(+) + H2O + dioxygen + L-tyrosine zwitterion <-> H(+) + NH4(+) + 3-(4-hydroxyphenyl)pyruvate + hydrogen peroxide  (intracellular)
   Genes: CFU_3136 or CFU_3753 or CFU_4237

Subsystem: Isoquinoline alkaloid biosynthesis